[NiFe] hydrogenase maturation in Cecembia rubra

Class: Protein modification. Proteins placed by automatic annotation (unreviewed entries).

Member. Genes: CLV48_10684 (A0A2P8E2Z9)
  C-terminal L-cysteinyl-[HypE protein] + carbamoyl phosphate + ATP + H2O = C-terminal S-carboxamide-L-cysteinyl-[HypE protein] + AMP + phosphate + diphosphate + H(+) [RHEA:55636]
